Nucleotide excision repair - Ornithinimicrobium faecis
KEGG pathway ofa03420
Organism: Ornithinimicrobium faecis (Prokaryotes > Bacteria > Actinomycetota > Ornithinimicrobium)
Genes are placed on KEGG's reference pathway by orthology. The organism may not use every step.
Class: Genetic Information Processing > Replication and repair

Genes:
  ligA (NF556_17045): (GenBank) NAD-dependent DNA ligase LigA [K01972; EC 6.5.1.2]
  polA (NF556_11680): (GenBank) DNA polymerase I [K02335; EC 2.7.7.7]
  NF556_05190: ATP-dependent helicase [K03657; EC 5.6.2.4]
  NF556_05220: ATP-dependent DNA helicase UvrD2 [K03657; EC 5.6.2.4]
  pcrA (NF556_14365): (GenBank) DNA helicase PcrA [K03657; EC 5.6.2.4]
  uvrB (NF556_11630): excinuclease ABC subunit B [K03702]
  uvrC (NF556_11530): excinuclease ABC subunit C [K03703]
  mfd (NF556_17910): (GenBank) transcription-repair coupling factor [K03723; EC 5.6.2.4]
  NF556_03830: DEAD/DEAH box helicase [K10843; EC 5.6.2.4]
